A KEGG organism pathway
Organism: Chondromyces crocatus (Prokaryotes > Bacteria > Myxococcota > Chondromyces)
Derived from the reference map by orthology, which does not show that the pathway is active here.

## Reactions
- 3-Hydroxy-3-(4-methylpent-3-en-1-yl)glutaryl-CoA => 7-Methyl-3-oxo-6-octenoyl-CoA. 3-Hydroxy-3-(4-methylpent-3-en-1-yl)glutaryl-CoA <=> 7-Methyl-3-oxo-6-octenoyl-CoA + Acetate (R08090, EC 4.1.3.4). Catalysed by hydroxymethylglutaryl-CoA lyase: mvaB (CMC5_050520).
- 7-Methyl-3-oxo-6-octenoyl-CoA => 5-Methylhex-4-enoyl-CoA. 7-Methyl-3-oxo-6-octenoyl-CoA + CoA <=> 5-Methylhex-4-enoyl-CoA + Acetyl-CoA (R08091, EC 2.3.1.16). Catalysed by acetyl-CoA acyltransferase: atoB (CMC5_082100).
- 5-Methyl-3-oxo-4-hexenoyl-CoA => 3-Methylcrotonyl-CoA. 5-Methyl-3-oxo-4-hexenoyl-CoA + CoA <=> 3-Methylcrotonyl-CoA + Acetyl-CoA (R08095, EC 2.3.1.16). Catalysed by acetyl-CoA acyltransferase: atoB.
- Links (R)-(+)-Citronellal and Citronellate. (R)-(+)-Citronellal + NAD+ + H2O <=> Citronellate + NADH + H+ (R08087, EC 1.2.1.-). Catalysed by citronellol/citronellal dehydrogenase: CMC5_066610.
- Citronellyl-CoA => Geranoyl-CoA. Citronellyl-CoA + Acceptor <=> Geranoyl-CoA + Reduced acceptor (R08089, EC 1.3.99.-). Catalysed by citronellyl-CoA dehydrogenase: fadE (CMC5_070460).
- Links (S)-(-)-Citronellal and Citronellate. (S)-(-)-Citronellal + NAD+ + H2O <=> Citronellate + NADH + H+ (R08096, EC 1.2.1.-). Catalysed by citronellol/citronellal dehydrogenase: CMC5_066610.
- Links beta-Citronellol and (R)-(+)-Citronellal. beta-Citronellol + NAD+ <=> (R)-(+)-Citronellal + NADH + H+ (R10125, EC 1.1.1.-). Catalysed by citronellol/citronellal dehydrogenase: CMC5_066610.
- Links (-)-Citronellol and (S)-(-)-Citronellal. (-)-Citronellol + NAD+ <=> (S)-(-)-Citronellal + NADH + H+ (R10126, EC 1.1.1.-). Catalysed by citronellol/citronellal dehydrogenase: CMC5_066610.

Name of this pathway: Pinene, camphor and geraniol degradation - Chondromyces crocatus
KEGG pathway ccro00907
Class: Metabolism > Metabolism of terpenoids and polyketides
